One subsystem of Path2Models BMID000000141043, a genome-scale metabolic model of Pantoea vagans (strain C9-1): 56 reactions and 41 genes.
The model assigns no subsystems; reactions are grouped by the KEGG pathway of their KEGG reaction, so a group may be only a fragment of its pathway. Arrows are two-way because the pipeline did not curate directions.

1. L-Glutamate:ammonia ligase (ADP-forming), EC 6.3.1.2
   H(+) + L-glutamine zwitterion + ADP + phosphate ⇌ NH4(+) + ATP + L-glutamate  (intracellular)
   Genes: Pvag_3223 or Pvag_pPag30181

2. L-glutamate:NAD+ oxidoreductase (deaminating), EC 1.4.1.2, 1.4.1.3, 1.4.1.4
   H2O + NAD(+) + L-glutamate ⇌ H(+) + NADH(2-) + NH4(+) + 2-oxoglutarate  (intracellular)
   Genes: Pvag_pPag30309 or Pvag_0754 or Pvag_3627

3. L-Glutamate:NADP+ oxidoreductase (deaminating), EC 1.4.1.13, 1.4.1.2, 1.4.1.3, 1.4.1.4
   H2O + NADP(+) + L-glutamate ⇌ H(+) + NH4(+) + 2-oxoglutarate + NADPH  (intracellular)
   Genes: Pvag_pPag30309 or Pvag_0754 or Pvag_3627

4. N2-Acetyl-L-ornithine:2-oxoglutarate aminotransferase, EC 2.6.1.11
   2-oxoglutarate + N(2)-acetyl-L-ornithine zwitterion ⇌ 2-acetamido-5-oxopentanoate + L-glutamate  (intracellular)
   Genes: Pvag_2922

5. N-acetyl-L-glutamate-5-semialdehyde:NADP+ 5-oxidoreductase (phosphrylating), EC 1.2.1.38
   H(+) + N-acetyl-L-gamma-glutamyl phosphate(3-) + NADPH ⇌ 2-acetamido-5-oxopentanoate + NADP(+) + phosphate  (intracellular)
   Genes: Pvag_3134

6. (S)-1-pyrroline-5-carboxylate:NADP+ oxidoreductase, EC 1.5.1.12
   2 H2O + (S)-1-pyrroline-5-carboxylate + NADP(+) ⇌ H(+) + NADPH + L-glutamate  (intracellular)
   Genes: Pvag_1746

7. L-Glutamine amidohydrolase, EC 1.4.1.13, 1.4.7.1, 3.5.1.2, 3.5.1.38, 4.3.3.6, 6.3.5.4, 6.3.5.5
   H2O + L-glutamine zwitterion ⇌ NH4(+) + L-glutamate  (intracellular)
   Genes: Pvag_pPag30181 or Pvag_3223

8. (S)-1-pyrroline-5-carboxylate:NAD+ oxidoreductase, EC 1.5.1.-, 1.5.1.12
   2 H2O + (S)-1-pyrroline-5-carboxylate + NAD(+) ⇌ H(+) + NADH(2-) + L-glutamate  (intracellular)
   Genes: Pvag_1746

9. acetyl-CoA:L-glutamate N-acetyltransferase, EC 2.1.4.1, 2.3.1.1
   H(+) + CoA + N-acetyl-L-glutamate(2-) ⇌ acetyl-CoA(4-) + L-glutamate  (intracellular)
   Genes: Pvag_2491

10. acetyl-CoA:putrescine N-acetyltransferase, EC 2.3.1.57
   H(+) + N-acetylputrescinium + CoA ⇌ putrescine + acetyl-CoA(4-)  (intracellular)
   Genes: Pvag_2351

11. S-adenosylmethioninamine:putrescine 3-aminopropyltransferase, EC 2.5.1.16
   H(+) + spermidine(3+) + 5'-S-methyl-5'-thioadenosine ⇌ putrescine + S-adenosylmethioninaminium  (intracellular)
   Genes: Pvag_0168

12. S-adenosyl-L-methionine carboxy-lyase [(5-deoxy-5-adenosyl)(3-aminopropyl)methylsulfonium-forming], EC 4.1.1.50
   H(+) + S-adenosyl-L-methionine ⇌ CO(2) + S-adenosylmethioninaminium  (intracellular)
   Genes: Pvag_0167

13. S-adenosylmethioninamine:spermidine 3-aminopropyltransferase, EC 2.5.1.16, 2.5.1.22
   H(+) + 5'-S-methyl-5'-thioadenosine + spermine(4+) ⇌ spermidine(3+) + S-adenosylmethioninaminium  (intracellular)
   Genes: Pvag_0168

14. L-arginine carboxy-lyase (agmatine-forming), EC 4.1.1.19
   H(+) + L-argininium(1+) ⇌ CO(2) + agmatinium(2+)  (intracellular)
   Genes: Pvag_2552

15. Agmatine amidinohydrolase, EC 3.5.3.11
   H2O + agmatinium(2+) ⇌ urea + putrescine  (intracellular)
   Genes: Pvag_2551

16. L-ornithine carboxy-lyase (putrescine-forming), EC 4.1.1.17
   H(+) + L-ornithinium(1+) ⇌ putrescine + CO(2)  (intracellular)
   Genes: Pvag_2577

17. N2-succinyl-L-arginine iminohydrolase (decarboxylating), EC 2.6.1.69, 3.5.3.23
   2 H(+) + N(2)-(3-carboxylatopropionyl)-L-arginine(1-) + 2 H2O ⇌ N(2)-succinyl-L-ornithinate(1-) + CO(2) + 2 NH4(+)  (intracellular)
   Genes: Pvag_1117

18. urea-1-carboxylate amidohydrolase, EC 3.5.1.54
   3 H(+) + urea-1-carboxylate + H2O ⇌ 2 CO(2) + 2 NH4(+)  (intracellular)
   Genes: Pvag_0053

19. 4-Guanidinobutanamide amidohydrolase, EC 3.5.1.4
   H2O + 4-guanidiniumylbutanamide(1+) ⇌ 4-guanidinobutanoic acid zwitterion + NH4(+)  (intracellular)
   Genes: Pvag_pPag20174

20. R07415, EC 1.4.3.-
   gamma-L-glutamylputrescinium(1+) + H2O + dioxygen ⇌ gamma-glutamyl-gamma-aminobutyraldehyde + NH4(+) + hydrogen peroxide  (intracellular)
   Genes: Pvag_1948

21. L-ornithine ammonia-lyase (cyclizing; L-proline-forming), EC 4.3.1.12
   L-ornithinium(1+) ⇌ L-proline + NH4(+)  (intracellular)
   Genes: Pvag_pPag20158

22. Creatinine iminohydrolase, EC 3.5.4.1, 3.5.4.21
   H(+) + creatinine + H2O ⇌ NH4(+) + N-methylhydantoin  (intracellular)
   Genes: Pvag_2928

23. N-Methylimidazolidine-2,4-dione amidohydrolase (ATP-hydrolysing), EC 3.5.2.14
   2 H(+) + N-carbamoylsarcosinate + ADP + phosphate ⇌ N-methylhydantoin + 2 H2O + ATP  (intracellular)
   Genes: Pvag_1873 or Pvag_1874

24. L-Proline:NAD+ 5-oxidoreductase, EC 1.5.1.2, 1.5.99.8
   H(+) + H(+) + NADH(2-) + (S)-1-pyrroline-5-carboxylate ⇌ L-proline + NAD(+)  (intracellular)
   Genes: Pvag_0316 or Pvag_1746

25. trans-4-Hydroxy-L-proline:NAD+ 5-oxidoreductase, EC 1.5.1.12, 1.5.1.2
   H(+) + H(+) + NADH(2-) + 1-pyrroline-3-hydroxy-5-carboxylate ⇌ NAD(+) + trans-4-hydroxy-L-proline zwitterion  (intracellular)
   Genes: Pvag_0316

26. trans-4-Hydroxy-L-proline:NADP+ 5-oxidoreductase, EC 1.5.1.12, 1.5.1.2
   H(+) + H(+) + NADPH + 1-pyrroline-3-hydroxy-5-carboxylate ⇌ NADP(+) + trans-4-hydroxy-L-proline zwitterion  (intracellular)
   Genes: Pvag_0316

27. trans-4-Hydroxy-L-proline:(acceptor) oxidoreductase, EC 1.5.-.-, 1.5.1.12, 1.5.99.8
   H(+) + FADH2 + 1-pyrroline-3-hydroxy-5-carboxylate ⇌ trans-4-hydroxy-L-proline zwitterion + FAD  (intracellular)
   Genes: Pvag_0316

28. L-Proline:NADP+ 5-oxidoreductase, EC 1.5.1.2
   2 H(+) + (S)-1-pyrroline-5-carboxylate + NADPH ⇌ L-proline + NADP(+)  (intracellular)
   Genes: Pvag_0316 or Pvag_1746

29. L-1-Pyrroline-3-hydroxy-5-carboxylate:NADP+ oxidoreductase, EC 1.5.1.12
   2 H2O + NADP(+) + 1-pyrroline-3-hydroxy-5-carboxylate ⇌ H(+) + 4-hydroxy-L-glutamate(1-) + NADPH  (intracellular)
   Genes: Pvag_1746

30. L-1-Pyrroline-3-hydroxy-5-carboxylate:NAD+ oxidoreductase, EC 1.5.1.-, 1.5.1.12
   2 H2O + NAD(+) + 1-pyrroline-3-hydroxy-5-carboxylate ⇌ H(+) + NADH(2-) + 4-hydroxy-L-glutamate(1-)  (intracellular)
   Genes: Pvag_1746

31. L-erythro-4-Hydroxyglutamate:NAD+ oxidoreductase, EC 1.5.1.12, 1.5.99.8
   H2O + L-4-hydroxyglutamate semialdehyde + NAD(+) ⇌ 2 H(+) + NADH(2-) + 4-hydroxy-L-glutamate(1-)  (intracellular)
   Genes: Pvag_1746

32. L-erythro-4-hydroxyglutamate:2-oxoglutarate aminotransferase, EC 2.6.1.1, 2.6.1.23
   2-oxoglutarate + 4-hydroxy-L-glutamate(1-) ⇌ L-glutamate + D-4-hydroxy-2-oxoglutarate  (intracellular)
   Genes: Pvag_0754

33. D-4-Hydroxy-2-oxoglutarate glyoxylate-lyase, EC 4.1.1.3, 4.1.2.14, 4.1.3.16
   pyruvate + glyoxylate ⇌ D-4-hydroxy-2-oxoglutarate  (intracellular)
   Genes: Pvag_1654

34. D-Aspartate:2-oxoglutarate aminotransferase, EC 2.6.1.21
   4-hydroxy-L-glutamate(1-) + oxaloacetate ⇌ D-4-hydroxy-2-oxoglutarate + D-aspartate(1-)  (intracellular)
   Genes: Pvag_0754

35. N2-succinyl-L-ornithine:2-oxoglutarate 5-aminotransferase, EC 2.6.1.81
   N(2)-succinyl-L-ornithinate(1-) + 2-oxoglutarate ⇌ N-succinyl-L-glutamic 5-semialdehyde(2-) + L-glutamate  (intracellular)
   Genes: Pvag_1114

36. N-succinyl-L-glutamate amidohydrolase, EC 3.5.1.96
   succinate(2-) + L-glutamate ⇌ N-(3-carboxylatopropanoyl)-L-glutamate(3-) + H2O  (intracellular)
   Genes: Pvag_1118

37. N-succinyl-L-glutamate 5-semialdehyde:NAD+ oxidoreductase, EC 1.2.1.71
   2 H(+) + NADH(2-) + N-(3-carboxylatopropanoyl)-L-glutamate(3-) ⇌ N-succinyl-L-glutamic 5-semialdehyde(2-) + H2O + NAD(+)  (intracellular)
   Genes: Pvag_1116

38. L-Glutamate 5-semialdehyde:NAD+ oxidoreductase, EC 1.5.1.12
   H2O + L-glutamic 5-semialdehyde zwitterion + NAD(+) ⇌ 2 H(+) + NADH(2-) + L-glutamate  (intracellular)
   Genes: Pvag_1746

39. ATP:L-glutamate 5-phosphotransferase, EC 2.7.2.11
   ATP + L-glutamate ⇌ L-gamma-glutamyl phosphate(2-) + ADP  (intracellular)
   Genes: Pvag_0282

40. L-glutamate-5-semialdehyde:NADP+ 5-oxidoreductase (phosphorylating), EC 1.2.1.41
   H(+) + L-gamma-glutamyl phosphate(2-) + NADPH ⇌ L-glutamic 5-semialdehyde zwitterion + NADP(+) + phosphate  (intracellular)
   Genes: Pvag_0283

41. 4-Aminobutyraldehyde:NAD+ oxidoreductase, EC 1.2.1.3
   H2O + 4-ammoniobutanal + NADP(+) ⇌ 2 H(+) + 4-aminobutanoate + NADPH  (intracellular)
   Genes: Pvag_1020

42. 4-(Glutamylamino)butanoate amidohydrolase, EC 3.5.1.94
   4-(L-gamma-glutamylamino)butanoate + H2O ⇌ 4-aminobutanoate + L-glutamate  (intracellular)
   Genes: Pvag_1946

43. 4-aminobutanal:NAD+ 1-oxidoreductase, EC 1.2.1.-, 1.2.1.19, 1.2.1.3
   H2O + 4-ammoniobutanal + NAD(+) ⇌ 2 H(+) + NADH(2-) + 4-aminobutanoate  (intracellular)
   Genes: Pvag_1020

44. N4-Acetylaminobutanal:NAD+ oxidoreductase, EC 1.2.1.3
   2 H(+) + NADH(2-) + 4-acetamidobutanoate ⇌ 4-acetamidobutanal + H2O + NAD(+)  (intracellular)
   Genes: Pvag_1020

45. glutamate putrescine ligase, EC 6.3.1.11
   H(+) + gamma-L-glutamylputrescinium(1+) + ADP + phosphate ⇌ putrescine + ATP + L-glutamate  (intracellular)
   Genes: Pvag_1945

46. N2-Acetyl-L-ornithine:L-glutamate N-acetyltransferase, EC 2.3.1.35
   L-ornithinium(1+) + N-acetyl-L-glutamate(2-) ⇌ N(2)-acetyl-L-ornithine zwitterion + L-glutamate  (intracellular)
   Genes: Pvag_3135

47. N2-Acetyl-L-ornithine amidohydrolase, EC 3.5.1.14, 3.5.1.16
   H2O + N(2)-acetyl-L-ornithine zwitterion ⇌ L-ornithinium(1+) + acetate  (intracellular)
   Genes: Pvag_3135

48. Carbamoyl-phosphate:L-ornithine carbamoyltransferase, EC 2.1.3.3
   H(+) + L-citrulline zwitterion + phosphate ⇌ L-ornithinium(1+) + carbamoyl phosphate(2-)  (intracellular)
   Genes: Pvag_3713

49. N-acetyl-L-citrulline amidohydrolase, EC 3.5.1.16, 3.5.1.-
   H2O + N-acetyl-L-citrullinate ⇌ L-citrulline zwitterion + acetate  (intracellular)
   Genes: Pvag_3135

50. N-Acetylputrescine acetylhydrolase, EC 3.5.1.62
   putrescine + acetate ⇌ N-acetylputrescinium + H2O  (intracellular)
   Genes: Pvag_2351

51. L-Citrulline:L-aspartate ligase (AMP-forming), EC 6.3.4.5
   H(+) + diphosphate(3-) + AMP + (N(omega)-L-arginino)succinate(1-) ⇌ L-citrulline zwitterion + ATP + L-aspartate(1-)  (intracellular)
   Genes: Pvag_3132

52. L-proline:(acceptor) oxidoreductase, EC 1.5.99.8
   H(+) + AH2 + (S)-1-pyrroline-5-carboxylate ⇌ L-proline + an oxidized electron acceptor  (intracellular)
   Genes: Pvag_1746 or Pvag_0316

53. Urea:carbon-dioxide ligase (ADP-forming), EC 6.3.4.6
   H(+) + urea-1-carboxylate + ADP + phosphate ⇌ urea + ATP + bicarbonate  (intracellular)
   Genes: Pvag_0052 or Pvag_pPag30288

54. ATP:N-acetyl-L-glutamate 5-phosphotransferase, EC 2.7.2.8
   ATP + N-acetyl-L-glutamate(2-) ⇌ N-acetyl-L-gamma-glutamyl phosphate(3-) + ADP  (intracellular)
   Genes: Pvag_3133

55. succinyl-CoA:L-arginine N2-succinyltransferase, EC 2.3.1.109
   H(+) + CoA + N(2)-(3-carboxylatopropionyl)-L-arginine(1-) ⇌ L-argininium(1+) + succinyl-CoA(5-)  (intracellular)
   Genes: Pvag_1115

56. 2-(Nomega-L-arginino)succinate arginine-lyase (fumarate-forming), EC 4.3.2.1
   L-argininium(1+) + fumarate(2-) ⇌ (N(omega)-L-arginino)succinate(1-)  (intracellular)
   Genes: Pvag_3131

Genes: Pvag_3132, Pvag_3131, Pvag_pPag30309, Pvag_0754, Pvag_3627, Pvag_3223, Pvag_pPag30181, Pvag_1746, Pvag_0168, Pvag_0167, Pvag_3713, Pvag_2491, Pvag_3133, Pvag_3134, Pvag_2922, Pvag_3135, Pvag_0316, Pvag_1654, Pvag_1873, Pvag_1874, Pvag_pPag20174, Pvag_2552, Pvag_2551, Pvag_1115, Pvag_1117, Pvag_1114, Pvag_1116, Pvag_1118, Pvag_2577, Pvag_0282, Pvag_0283, Pvag_1945, Pvag_1948, Pvag_1946, Pvag_1020, Pvag_2351, Pvag_0052, Pvag_pPag30288, Pvag_0053, Pvag_pPag20158, Pvag_2928

Subsystem: Arginine and proline metabolism